Organism: Streptomyces echinatus. Proteins placed by automatic annotation (unreviewed entries).

Sub-pathway: NH(3) and pyruvate from L-alanine
Step 1 of 1: alanine dehydrogenase (EC 1.4.1.1). Genes: FHS34_005869 (A0A7W9PYL1)
  L-alanine + NAD(+) + H2O = pyruvate + NH4(+) + NADH + H(+) [RHEA:18405]

Pathway: L-alanine degradation via dehydrogenase pathway (amino-acid degradation) in Streptomyces echinatus.
